MapMan bin: Protein translocation > nucleus > nucleocytoplasmic transport > RAN GTPase cycle > RanGDP-specific nuclear import factor (NTF2)
Species: Manihot esculenta
Database: MapMan bin assignment (MapMan store resource 540)
Identifier: 23.5.2.3.4
Parent bin: Protein translocation > nucleus > nucleocytoplasmic transport > RAN GTPase cycle

Genes assigned to this bin (3):
- LOC110603438 (nuclear transport factor 2B)
- LOC110628681 (nuclear transport factor 2B)
- LOC110629970 (nuclear transport factor 2B)
